S-adenosyl-L-methionine biosynthesis in Bartonella clarridgeiae 73

Class: Amino-acid biosynthesis. Proteins placed by automatic annotation (unreviewed entries).

Other members. Genes: metK (BARCL_0164, E6YG57)
